Organism: Secale cereale
Source: MapMan bin assignment (PLAZA 5.0)

Genes assigned to this bin (1):
- GWHGASIY039647

MapMan bin: Protein biosynthesis > organelle machinery > plastidial ribosome > small ribosomal subunit proteome > component psPSRP4
Identifier: 17.7.2.2.24
Parent bin: Protein biosynthesis > organelle machinery > plastidial ribosome > small ribosomal subunit proteome
